Coenzyme A biosynthesis in Actinacidiphila rubida

Class: Cofactor biosynthesis. Proteins placed by automatic annotation (unreviewed entries).

Sub-pathway: CoA from (R)-pantothenate
Step 1 of 5: pantothenate kinase (EC 2.7.1.33). Genes: coaX (SAMN05216267_104239, A0A1H8SHJ1), coaA (SAMN05216267_10859, A0A1H8UV52)
  (R)-pantothenate + ATP = (R)-4'-phosphopantothenate + ADP + H(+) [RHEA:16373]
Step 3 of 5: phosphopantothenoylcysteine decarboxylase (EC 4.1.1.36); phosphopantothenate--cysteine ligase (CTP) (EC 6.3.2.5). Genes: coaBC (SAMN05216267_1011150, A0A1H8K0C9)
  N-[(R)-4-phosphopantothenoyl]-L-cysteine + H(+) = (R)-4'-phosphopantetheine + CO2 [RHEA:16793]
  (R)-4'-phosphopantothenate + L-cysteine + CTP = N-[(R)-4-phosphopantothenoyl]-L-cysteine + CMP + diphosphate + H(+) [RHEA:19397]
Step 4 of 5: pantetheine-phosphate adenylyltransferase (EC 2.7.7.3). Genes: coaD (SAMN05216267_101537, A0A1H8L5A9)
  (R)-4'-phosphopantetheine + ATP + H(+) = 3'-dephospho-CoA + diphosphate [RHEA:19801]
Step 5 of 5: dephospho-CoA kinase (EC 2.7.1.24). Genes: coaE (SAMN05216267_100858, A0A1H8IGL4)
  3'-dephospho-CoA + ATP = ADP + CoA + H(+) [RHEA:18245]
